Organism: Actinidia chinensis
Source: MapMan bin assignment (PLAZA 5.0)

S-enantiomer (4):
Actinidia01037, Actinidia08844, Actinidia13619, Actinidia31765

R-enantiomer (4):
Actinidia12612 Actinidia23454 Actinidia29268 Actinidia40211

MapMan bin: Redox homeostasis > thiol-based redox regulation > methionine sulfoxide reductase activities
Identifier: 10.4.4
Parent bin: Redox homeostasis > thiol-based redox regulation
Child terms with annotated genes: Redox homeostasis > thiol-based redox regulation > methionine sulfoxide reductase activities > methionine S-enantiomer sulfoxide reductase (MsrA) (4); Redox homeostasis > thiol-based redox regulation > methionine sulfoxide reductase activities > methionine R-enantiomer sulfoxide reductase (MsrB) (4)
